Organism: Ramlibacter tataouinensis TTB310. Proteins placed by automatic annotation (unreviewed entries).

Other members. Genes: Rta_26650 (F5Y4B9)

Pathway: siroheme biosynthesis (porphyrin-containing compound metabolism) in Ramlibacter tataouinensis TTB310.
